Phenylalanine metabolism in Nesterenkonia massiliensis NP1
Subsystem of AGORA2 Nesterenkonia massiliensis NP1, a genome-scale metabolic model of Nesterenkonia massiliensis NP1, version 2.01. It holds 10 reactions and 10 genes.
Reactions are grouped by the subsystem they have in other AGORA2 strains.

1. 3-deoxy-D-arabino-heptulosonate 7-phosphate synthetase (DDPA), EC 4.1.2.15
   D-Erythrose 4-phosphate + Water + Phosphoenolpyruvate -> 2-Dehydro-3-deoxy-D-arabino-heptonate 7-phosphate + hydrogenphosphate  (cytoplasm)
   Genes: unknown genes and TX78_RS01560

2. 3-dehydroquinate synthase (DHQS), EC 4.2.3.4
   2-Dehydro-3-deoxy-D-arabino-heptonate 7-phosphate -> 3-Dehydroquinate + hydrogenphosphate  (cytoplasm)
   Genes: TX78_RS00470

3. 3-dehydroquinate dehydratase, irreversible (DHQTi), EC 4.2.1.10
   3-Dehydroquinate -> 3-Dehydroshikimate + Water  (cytoplasm)
   Genes: TX78_RS07975

4. shikimate dehydrogenase (SHK3Dr), EC 1.1.1.25
   3-Dehydroshikimate + proton + Nicotinamide adenine dinucleotide phosphate - reduced <-> Nicotinamide adenine dinucleotide phosphate + Shikimate  (cytoplasm)
   Genes: TX78_RS00485

5. shikimate kinase (SHKK), EC 2.7.1.71
   ATP + Shikimate -> ADP + proton + Shikimate 5-phosphate  (cytoplasm)
   Genes: TX78_RS00475

6. 3-phosphoshikimate 1-carboxyvinyltransferase (PSCVT), EC 2.5.1.19
   Phosphoenolpyruvate + Shikimate 5-phosphate <-> 5-O-(1-Carboxyvinyl)-3-phosphoshikimate + hydrogenphosphate  (cytoplasm)
   Genes: TX78_RS02230

7. chorismate synthase (CHORS), EC 4.2.3.5
   5-O-(1-Carboxyvinyl)-3-phosphoshikimate -> chorismate + hydrogenphosphate  (cytoplasm)
   Genes: TX78_RS00480

8. L-arogenate:2-oxoglutarate aminotransferase (LARGNAT), EC 2.6.1.57
   L-Arogenate + Oxaloacetate <-> L-aspartate + Prephenate  (cytoplasm)
   Genes: TX78_RS02870

9. prephenate dehydratase (PPNDH), EC 4.2.1.51
   proton + Prephenate -> Carbon dioxide + Water + keto-phenylpyruvate  (cytoplasm)
   Genes: TX78_RS08270

10. Phenylalanine Transaminase (PHETA1), EC 2.6.1.1, 2.6.1.42, 2.6.1.5, 2.6.1.57, 2.6.1.58, 2.6.1.9
   2-Oxoglutarate + L-phenylalanine <-> L-glutamate + keto-phenylpyruvate  (cytoplasm)
   Genes: TX78_RS02870 and TX78_RS01885

Genes: TX78_RS00480, TX78_RS01560, TX78_RS00470, TX78_RS07975, TX78_RS02870, TX78_RS01885, TX78_RS08270, TX78_RS02230, TX78_RS00485, TX78_RS00475